MapMan bin: RNA processing > RNA homeostasis > mRNA deadenylation-dependent decay > mRNA decapping complex
Species: Manihot esculenta
Database: MapMan bin assignment (MapMan store resource 540)
Identifier: 16.4.3.2
Parent bin: RNA processing > RNA homeostasis > mRNA deadenylation-dependent decay
Child terms with annotated genes: RNA processing > RNA homeostasis > mRNA deadenylation-dependent decay > mRNA decapping complex > regulatory component DCP1 (3); RNA processing > RNA homeostasis > mRNA deadenylation-dependent decay > mRNA decapping complex > hydrolase component DCP2 (1); RNA processing > RNA homeostasis > mRNA deadenylation-dependent decay > mRNA decapping complex > regulatory component DCP5 (1); RNA processing > RNA homeostasis > mRNA deadenylation-dependent decay > mRNA decapping complex > scaffold component VCS (4)

RNA processing > RNA homeostasis > mRNA deadenylation-dependent decay > mRNA decapping complex > regulatory component DCP1 (3):
- LOC110619935 (mRNA-decapping enzyme-like protein)
- LOC110622925 (mRNA-decapping enzyme-like protein)
- LOC110626479 (mRNA-decapping enzyme-like protein)

RNA processing > RNA homeostasis > mRNA deadenylation-dependent decay > mRNA decapping complex > hydrolase component DCP2 (1):
LOC110619374

RNA processing > RNA homeostasis > mRNA deadenylation-dependent decay > mRNA decapping complex > regulatory component DCP5 (1):
- LOC110617338 (protein decapping 5)

RNA processing > RNA homeostasis > mRNA deadenylation-dependent decay > mRNA decapping complex > scaffold component VCS (4):
- LOC110622782 (enhancer of mRNA-decapping protein 4)
- LOC110620876 (enhancer of mRNA-decapping protein 4)
- manes.05g206100
- LOC110624192 (enhancer of mRNA-decapping protein 4)
